Methylglyoxal degradation in Falseniella ignava CCUG 37419

Class: Secondary metabolite metabolism. Proteins placed by automatic annotation (unreviewed entries).

Sub-pathway: (R)-lactate from methylglyoxal
Step 2 of 2: hydroxyacylglutathione hydrolase (EC 3.1.2.6). Genes: gloB (HMPREF9707_00709, K1LKC5)
  an S-(2-hydroxyacyl)glutathione + H2O = a 2-hydroxy carboxylate + glutathione + H(+) [RHEA:21864]
